Pathway: Chemical carcinogenesis - reactive oxygen species - Tupaia chinensis (Chinese tree shrew)
KEGG pathway tup05208
Organism: Tupaia chinensis (Chinese tree shrew) (Eukaryotes > Animals > Mammals > Scandentia)
The steps and any description are KEGG's general ones. This genome's genes are matched to them by orthology.
Class: Human Diseases > Cancer: overview

It is well established that cancer is a multi-step process which involves initiation, promotion and progression. Chemical carcinogens can alter any of these processes to induce their carcinogenic effects. In the majority of instances, chemical carcinogens, directly or after xenobiotic metabolism, induce DNA damage and act in a 'genotoxic' manner. There is, however, a group of carcinogens that induce cancer via nongenotoxic mechanisms. The biochemical modes of action for nongenotoxic carcinogens are diverse, one example of which is induction of oxidative stress. Trace metals and organic xenobiotics are typical classes of environmental pollutants with prooxidant effects. Trace metals generate reactive oxygen species (ROS) depending on their ability to lose electrons and catalyze Haber Weiss and Fenton reactions. ROS are also generated due to induction of various cytochrome P450 isoenzymes during detoxification of chemical carcinogens. Increased ROS generation often has been linked to DNA damage that can lead to mutations and may, therefore, play an important role in the initiation and progression of multistage carcinogenesis. Besides causing DNA damage, ROS further induce multiple intracellular signaling pathways, notably NF-kappa B, JNK/SAPK/p38, as well as Erk/MAPK. These signaling routes can lead to transcriptional induction of target genes that could promote proliferation or confer apoptosis resistance to exposed cells.

[Interactions and regulation (reference wiring, genes placed by orthology)]
* Key: -> activation, -| inhibition, => induced expression, =| repressed expression, --- binding, -+- dissociation, ..> indirect effect, -/- lost interaction, ... state change.
* Methanearsonous acid -| SDHA group (SDHA, SDHB, SDHC, 102480188 [SDHD]); COX4I1 group (COX4I1, COX4I2, COX5B, COX6A2, COX6A1, COX6B1, COX6B2, COX6C, COX7A2L, COX7A2, COX7A1, COX7B, COX7C, COX8A, 102499602 [COX4], 102495433 [COX5A], 106733330 [COX5A], 102470061 [COX6B], 102471301 [COX6B], 102473533 [COX6B], 102473692 [COX6B], 102485962 [COX6B], 102486489 [COX6B], 102496921 [COX6B], 102473676 [COX6C], 102474121 [COX6C], 102477164 [COX6C], 102480389 [COX6C], 102481250 [COX6C], 102483892 [COX6C], 102495328 [COX6C], 102499736 [COX6C], 102500176 [COX6C], 102502668 [COX6C], 102475894 [COX7B], 102493822 [COX7C], 106735671 [COX7C], 102501939 [COX8])
* Dimethylarsinous acid -| SDHA group
* Cadmium -| UQCRFS1 group (UQCRFS1, CYC1, UQCRC1, UQCRC2, UQCRH, UQCRB, UQCRQ, UQCR11, 102478775 [QCR6], 102476254 [QCR7], 102495148 [QCR9])
* Cadmium =| SOD1 (indirect effect)
* DDT -| SOD1 (indirect effect)
* Lead -| SOD1; CAT
* Benzo[a]pyrene -> AHR
* AHR => CYP1A1; CYP1B1
* 2,3,7,8-Tetrachlorodibenzodioxin -> AHR
* 2,2',4,4'-Tetrabromodiphenyl ether => the complex of NOX4 + CYBA (indirect effect)
* the complex of NOX4 + CYBA -> Superoxide
* 4-(N-Nitrosomethylamino)-1-(3-pyridyl)-1-butanone => the complex of CYBA + NCF1 + NCF2 + NOX1 (indirect effect)
* the complex of CYBA + NCF1 + NCF2 + NOX1 -> Superoxide
* EGF -> EGFR
* EGFR -> GRB2; PIK3R2 group (PIK3R2, PIK3R3, PIK3R1, PIK3CA, PIK3CD, PIK3CB, 106736453 [PIK3CA_B_D])
* GRB2 -> SOS2/SOS1
* SOS2/SOS1 -> HRAS/KRAS/NRAS
* HRAS/KRAS/NRAS -> BRAF/RAF1/ARAF; MAPK13 group (MAPK13, MAPK11, MAPK14, MAPK12)
* BRAF/RAF1/ARAF -> MAP2K1/MAP2K2 (phosphorylation)
* MAP2K1/MAP2K2 -> MAPK3/MAPK1 (phosphorylation)
* MAPK3/MAPK1 -> JUN/FOS
* MAPK13 group -> JUN/FOS
* PIK3R2 group -> RAC1
* PIK3R2 group -> Phosphatidylinositol-3,4,5-trisphosphate
* RAC1 -> the complex of CYBA + NCF1 + NCF2 + NOX1
* Phosphatidylinositol-3,4,5-trisphosphate -| PTEN (dephosphorylation)
* Phosphatidylinositol-3,4,5-trisphosphate -> AKT2/AKT3/AKT1; PDPK1
* AKT2/AKT3/AKT1 -| FOXO3; BAD (phosphorylation)
* PDPK1 -> AKT2/AKT3/AKT1 (phosphorylation)
* HGF -> MET
* MET -> PIK3R2 group; GRB2
* Benzo[a]pyrene => the complex of CYBA + NCF1 + NCF2 + NOX1 (indirect effect)
* Reactive oxygen species -| PTEN; PTPN1; PTPRJ group (PTPRJ, ACP1, PTPN11, 102498455 [PTPN11]); KEAP1
* Reactive oxygen species -> MAP3K5; CHUK/IKBKB/IKBKG; PLD1/PLD2; MAP3K14; HIF1A
* MAP3K5 -> MAP2K4/MAP2K7; MAPK13 group
* MAP2K4/MAP2K7 -> MAPK8/MAPK10/MAPK9 (phosphorylation)
* MAPK8/MAPK10/MAPK9 -> JUN/FOS
* PTPN1 -| MET (dephosphorylation)
* PTPRJ group -| SRC; PTK2
* SRC -> ABL1/ABL2
* SRC -> PRKCD (phosphorylation)
* PRKCD -> PRKD3/PRKD1/PRKD2 (phosphorylation)
* PRKD3/PRKD1/PRKD2 -> CHUK/IKBKB/IKBKG
* CHUK/IKBKB/IKBKG phosphorylates NFKBIA
* ABL1/ABL2 -> PRKD3/PRKD1/PRKD2 (phosphorylation)
* MAP3K14 -> RELA/NFKB1
* PLD1/PLD2 -> PRKD3/PRKD1/PRKD2
* KEAP1 -| NFE2L2/106735193 [NFE2L2]
* NFE2L2/106735193 [NFE2L2] => NQO1; HMOX1; AKR1A1 group (AKR1A1, 102478063 [AKR1C3], 102478495 [AKR1C3], 102491222 [AKR1C3], 102491650 [AKR1C3])
* the complex of HIF1A + ARNT => VEGFA

[Genes]
* AKR1A1 (102474258): aldo-keto reductase family 1 member A1 [K00002; EC 1.1.1.2]
* CBR1 (102493488): carbonyl reductase [NADPH] 1 [K00079; EC 1.1.1.184, 1.1.1.189, 1.1.1.197]
* SDHA (102502720): succinate dehydrogenase complex flavoprotein subunit A [K00234; EC 1.3.5.1]
* SDHB (102480936): succinate dehydrogenase complex iron sulfur subunit B [K00235; EC 1.3.5.1]
* SDHC (102502200): succinate dehydrogenase complex subunit C [K00236]
* 102480188: succinate dehydrogenase (ubiquinone) membrane anchor subunit [K00237]
* NQO1 (102493581): NAD(P)H quinone dehydrogenase 1 [K00355; EC 1.6.5.2]
* UQCRFS1 (102472121): cytochrome b-c1 complex subunit Rieske, mitochondrial [K00411; EC 7.1.1.8]
* CYC1 (102491121): ubiquinol-cytochrome c reductase cytochrome c1 subunit [K00413]
* UQCRC1 (102501709): cytochrome b-c1 complex subunit 1, mitochondrial [K00414]
* UQCRC2 (102501413): cytochrome b-c1 complex subunit 2, mitochondrial [K00415]
* 102478775: ubiquinol-cytochrome c reductase subunit 6 [K00416]
* UQCRH (102487394): ubiquinol-cytochrome c reductase subunit 6 [K00416]
* 102476254: ubiquinol-cytochrome c reductase subunit 7 [K00417]
* UQCRB (102497898): ubiquinol-cytochrome c reductase subunit 7 [K00417]
* UQCRQ (102491724): ubiquinol-cytochrome c reductase subunit 8 [K00418]
* 102495148: ubiquinol-cytochrome c reductase subunit 9 [K00419]
* UQCR11 (102497900): ubiquinol-cytochrome c reductase subunit 10 [K00420]
* HMOX1 (102485781): heme oxygenase 1 [K00510; EC 1.14.14.18]
* MGST2 (102470932): microsomal glutathione S-transferase 2 [K00799; EC 2.5.1.18]
* 102477020: glutathione S-transferase A4 [K00799; EC 2.5.1.18]
* 102477705: glutathione S-transferase A4 [K00799; EC 2.5.1.18]
* 102478253: glutathione S-transferase omega-1-like [K00799; EC 2.5.1.18]
* MGST1 (102478748): microsomal glutathione S-transferase 1 [K00799; EC 2.5.1.18]
* GSTM1 (102479291): glutathione S-transferase Mu 2 [K00799; EC 2.5.1.18]
* MGST3 (102479635): microsomal glutathione S-transferase 3 [K00799; EC 2.5.1.18]
* 102480006: glutathione S-transferase A2 [K00799; EC 2.5.1.18]
* GSTM3 (102481112): glutathione S-transferase Mu 3 [K00799; EC 2.5.1.18]
* 102481953: glutathione S-transferase A2 [K00799; EC 2.5.1.18]
* 102483550: glutathione S-transferase theta-1 [K00799; EC 2.5.1.18]
* GSTO2 (102483771): glutathione S-transferase omega-2 [K00799; EC 2.5.1.18]
* GSTO1 (102485880): glutathione S-transferase omega 1 [K00799; EC 2.5.1.18]
* 102486356: glutathione S-transferase theta-2B-like [K00799; EC 2.5.1.18]
* GSTA1 (102487582): glutathione S-transferase A1 [K00799; EC 2.5.1.18]
* 102487997: glutathione S-transferase-like [K00799; EC 2.5.1.18]
* 102490230: glutathione S-transferase theta-1 [K00799; EC 2.5.1.18]
* 102490659: glutathione S-transferase theta-4 [K00799; EC 2.5.1.18]
* 102491074: glutathione S-transferase theta-1 [K00799; EC 2.5.1.18]
* 102497215: microsomal glutathione S-transferase 1-like [K00799; EC 2.5.1.18]
* 106733134: glutathione S-transferase Mu 1-like [K00799; EC 2.5.1.18]
* PIK3CA (102483329): phosphatidylinositol 4,5-bisphosphate 3-kinase catalytic subunit alpha isoform [K00922; EC 2.7.1.153]
* PIK3CD (102500530): phosphatidylinositol-4,5-bisphosphate 3-kinase catalytic subunit delta [K00922; EC 2.7.1.153]
* PIK3CB (102502163): phosphatidylinositol-4,5-bisphosphate 3-kinase catalytic subunit beta [K00922; EC 2.7.1.153]
* 106736453: phosphatidylinositol 4,5-bisphosphate 3-kinase catalytic subunit alpha isoform-like [K00922; EC 2.7.1.153]
* PTEN (102489114): phosphatase and tensin homolog [K01110; EC 3.1.3.16, 3.1.3.48, 3.1.3.67]
* PLD1 (102495205): phospholipase D1 [K01115; EC 3.1.4.4]
* PLD2 (102499889): phospholipase D2 [K01115; EC 3.1.4.4]
* EPHX1 (102495357): epoxide hydrolase 1 [K01253; EC 3.3.2.9]
* ATP5PB (102472529): ATP synthase, H+ transporting, mitochondrial Fo complex subunit B1 [K02127]
* 102495974: F-type H+-transporting ATPase subunit b [K02127]
* ATP5MC3 (102472698): ATP synthase, H+ transporting, mitochondrial Fo complex subunit C3 (subunit 9) [K02128]
* ATP5MC1 (102489215): ATP synthase, H+ transporting, mitochondrial Fo complex subunit C1 (subunit 9) [K02128]
* 102499286: F-type H+-transporting ATPase subunit c [K02128]
* ATP5MC2 (102500187): ATP synthase, H+ transporting, mitochondrial Fo complex subunit C2 (subunit 9) [K02128]
* 102503044: F-type H+-transporting ATPase subunit c [K02128]
* 102469454: F-type H+-transporting ATPase subunit 6 [K02131]
* 102479194: F-type H+-transporting ATPase subunit 6 [K02131]
* 102481977: F-type H+-transporting ATPase subunit 6 [K02131]
* ATP5PF (102488023): ATP synthase, H+ transporting, mitochondrial Fo complex subunit F6 [K02131]
* 102502731: F-type H+-transporting ATPase subunit 6 [K02131]
* 106736060: F-type H+-transporting ATPase subunit 6 [K02131]
* 106736061: F-type H+-transporting ATPase subunit 6 [K02131]
* ATP5F1A (102481900): ATP synthase, H+ transporting, mitochondrial F1 complex, alpha subunit 1, cardiac muscle [K02132]
* ATP5F1B (102482655): ATP synthase, H+ transporting, mitochondrial F1 complex, beta polypeptide [K02133; EC 7.1.2.2]
* ATP5F1D (102503285): ATP synthase, H+ transporting, mitochondrial F1 complex, delta subunit [K02134]
* ATP5F1E (102488313): ATP synthase, H+ transporting, mitochondrial F1 complex, epsilon subunit [K02135]
* 102471725: F-type H+-transporting ATPase subunit gamma [K02136]
* ATP5F1C (102493793): ATP synthase, H+ transporting, mitochondrial F1 complex, gamma polypeptide 1 [K02136]
* 102502196: F-type H+-transporting ATPase subunit gamma [K02136]
* ATP5PO (102489108): ATP synthase, H+ transporting, mitochondrial F1 complex, O subunit [K02137]
* 102482125: F-type H+-transporting ATPase subunit d [K02138]
* ATP5PD (102500792): ATP synthase, H+ transporting, mitochondrial Fo complex subunit D [K02138]
* 102501043: F-type H+-transporting ATPase subunit d [K02138]
* 106733280: F-type H+-transporting ATPase subunit d [K02138]
* 106733668: F-type H+-transporting ATPase subunit d [K02138]
* 106733877: F-type H+-transporting ATPase subunit d [K02138]
* BAD (102498069): BCL2 associated agonist of cell death [K02158]
* COX4I1 (102468896): cytochrome c oxidase subunit 4 [K02263]
* COX4I2 (102486208): cytochrome c oxidase subunit 4 [K02263]
* 102499602: cytochrome c oxidase subunit 4 [K02263]
* 102495433: cytochrome c oxidase subunit 5a [K02264]
* 106733330: cytochrome c oxidase subunit 5a [K02264]
* COX5B (102472545): cytochrome c oxidase subunit 5b [K02265]
* COX6A2 (102482351): cytochrome c oxidase subunit 6a [K02266]
* COX6A1 (102499038): cytochrome c oxidase subunit 6a [K02266]
* 102470061: cytochrome c oxidase subunit 6b [K02267]
* 102471301: cytochrome c oxidase subunit 6b [K02267]
* 102473533: cytochrome c oxidase subunit 6b [K02267]
* 102473692: cytochrome c oxidase subunit 6b [K02267]
* COX6B1 (102483128): cytochrome c oxidase subunit 6b [K02267]
* 102485962: cytochrome c oxidase subunit 6b [K02267]
* 102486489: cytochrome c oxidase subunit 6b [K02267]
* 102496921: cytochrome c oxidase subunit 6b [K02267]
* COX6B2 (102499878): cytochrome c oxidase subunit 6b [K02267]
* 102473676: cytochrome c oxidase subunit 6c [K02268]
* 102474121: cytochrome c oxidase subunit 6c [K02268]
* 102477164: cytochrome c oxidase subunit 6c [K02268]
* 102480389: cytochrome c oxidase subunit 6c [K02268]
* 102481250: cytochrome c oxidase subunit 6c [K02268]
* 102483892: cytochrome c oxidase subunit 6c [K02268]
* COX6C (102495237): cytochrome c oxidase subunit 6c [K02268]
* 102495328: cytochrome c oxidase subunit 6c [K02268]
* 102499736: cytochrome c oxidase subunit 6c [K02268]
* 102500176: cytochrome c oxidase subunit 6c [K02268]
* 102502668: cytochrome c oxidase subunit 6c [K02268]
* COX7A2L (102470904): cytochrome c oxidase subunit 7a [K02270]
* COX7A2 (102496006): cytochrome c oxidase subunit 7a [K02270]
* COX7A1 (102502142): cytochrome c oxidase subunit 7a [K02270]
* 102475894: cytochrome c oxidase subunit 7b [K02271]
* COX7B (102498058): cytochrome c oxidase subunit 7b [K02271]
* COX7C (102491733): cytochrome c oxidase subunit 7c [K02272]
* 102493822: cytochrome c oxidase subunit 7c [K02272]
* 106735671: cytochrome c oxidase subunit 7c [K02272]
* COX8A (102489755): cytochrome c oxidase subunit 8 [K02273]
* 102501939: cytochrome c oxidase subunit 8 [K02273]
* NFKB1 (102487413): nuclear factor kappa B subunit 1 [K02580]
* PIK3R2 (102469401): phosphoinositide-3-kinase regulatory subunit 2 [K02649]
* PIK3R3 (102484444): phosphoinositide-3-kinase regulatory subunit 3 [K02649]
* PIK3R1 (102484500): phosphoinositide-3-kinase regulatory subunit 1 [K02649]
* HRAS (102493230): HRas proto-oncogene, GTPase [K02833]
* SOS2 (102477222): SOS Ras/Rho guanine nucleotide exchange factor 2 [K03099]
* SOS1 (102494629): SOS Ras/Rac guanine nucleotide exchange factor 1 [K03099]
* CAT (102482762): catalase [K03781; EC 1.11.1.6]
* NDUFS1 (102470342): NADH:ubiquinone oxidoreductase core subunit S1 [K03934; EC 7.1.1.2]
* NDUFS2 (102502777): NADH:ubiquinone oxidoreductase core subunit S2 [K03935; EC 7.1.1.2]
* NDUFS3 (102481876): NADH:ubiquinone oxidoreductase core subunit S3 [K03936; EC 7.1.1.2]
* NDUFS4 (102473387): NADH:ubiquinone oxidoreductase subunit S4 [K03937]
* 102474234: NADH dehydrogenase (ubiquinone) Fe-S protein 4 [K03937]
* NDUFS5 (102480480): NADH:ubiquinone oxidoreductase subunit S5 [K03938]
* NDUFS6 (102470323): NADH:ubiquinone oxidoreductase subunit S6 [K03939]
* NDUFS7 (102485798): NADH:ubiquinone oxidoreductase core subunit S7 [K03940; EC 7.1.1.2]
* NDUFS8 (102501292): NADH:ubiquinone oxidoreductase core subunit S8 [K03941; EC 7.1.1.2]
* NDUFV1 (102468350): NADH:ubiquinone oxidoreductase core subunit V1 [K03942; EC 7.1.1.2]
* 102468488: NADH dehydrogenase [ubiquinone] flavoprotein 2, mitochondrial-like [K03943; EC 7.1.1.2]
* NDUFV2 (102468578): NADH:ubiquinone oxidoreductase core subunit V2 [K03943; EC 7.1.1.2]
* 102469347: NADH dehydrogenase [ubiquinone] flavoprotein 2, mitochondrial-like [K03943; EC 7.1.1.2]
* NDUFV3 (102467780): NADH:ubiquinone oxidoreductase subunit V3 [K03944]
* 102473868: NADH dehydrogenase (ubiquinone) 1 alpha subcomplex subunit 1 [K03945]
* NDUFA1 (102491460): NADH:ubiquinone oxidoreductase subunit A1 [K03945]
* 102500068: NADH dehydrogenase (ubiquinone) 1 alpha subcomplex subunit 1 [K03945]
* 102500778: NADH dehydrogenase (ubiquinone) 1 alpha subcomplex subunit 1 [K03945]
* 102502899: NADH dehydrogenase (ubiquinone) 1 alpha subcomplex subunit 1 [K03945]
* 106733410: NADH dehydrogenase (ubiquinone) 1 alpha subcomplex subunit 1 [K03945]
* NDUFA2 (102467657): NADH:ubiquinone oxidoreductase subunit A2 [K03946]
* NDUFA3 (102489027): NADH:ubiquinone oxidoreductase subunit A3 [K03947]
* COXFA4L2 (102469196): NDUFA4, mitochondrial complex associated like 2 [K03948]
* 102495692: NADH dehydrogenase (ubiquinone) 1 alpha subcomplex subunit 4 [K03948]
* 102497601: NADH dehydrogenase (ubiquinone) 1 alpha subcomplex subunit 4 [K03948]
* 102500765: NADH dehydrogenase (ubiquinone) 1 alpha subcomplex subunit 4 [K03948]
* NDUFA5 (102485724): NADH:ubiquinone oxidoreductase subunit A5 [K03949]
* 102489675: NADH dehydrogenase (ubiquinone) 1 alpha subcomplex subunit 5 [K03949]
* NDUFA6 (102491292): NADH:ubiquinone oxidoreductase subunit A6 [K03950]
* NDUFA7 (102496337): NADH:ubiquinone oxidoreductase subunit A7 [K03951]
* NDUFA8 (102501108): NADH:ubiquinone oxidoreductase subunit A8 [K03952]
* NDUFA9 (102476105): NADH:ubiquinone oxidoreductase subunit A9 [K03953]
* NDUFA10 (102472852): NADH:ubiquinone oxidoreductase subunit A10 [K03954]
* NDUFAB1 (102497376): NADH:ubiquinone oxidoreductase subunit AB1 [K03955]
* NDUFA11 (102496735): NADH:ubiquinone oxidoreductase subunit A11 [K03956]
* NDUFB1 (102472441): NADH:ubiquinone oxidoreductase subunit B1 [K03957]
* NDUFB2 (102476975): NADH:ubiquinone oxidoreductase subunit B2 [K03958]
* NDUFB3 (102493668): NADH:ubiquinone oxidoreductase subunit B3 [K03959]
* NDUFB4 (102497913): NADH:ubiquinone oxidoreductase subunit B4 [K03960]
* NDUFB5 (102485276): NADH:ubiquinone oxidoreductase subunit B5 [K03961]
* NDUFB6 (102474170): NADH:ubiquinone oxidoreductase subunit B6 [K03962]
* NDUFB7 (102499839): NADH:ubiquinone oxidoreductase subunit B7 [K03963]
* NDUFB8 (102488307): NADH:ubiquinone oxidoreductase subunit B8 [K03964]
* NDUFB9 (102477686): NADH:ubiquinone oxidoreductase subunit B9 [K03965]
* NDUFB10 (102485695): NADH:ubiquinone oxidoreductase subunit B10 [K03966]
* NDUFC1 (102469657): NADH:ubiquinone oxidoreductase subunit C1 [K03967]
* NDUFC2 (102489181): NADH:ubiquinone oxidoreductase subunit C2 [K03968]
* 102478063: aldo-keto reductase family 1 member C4 [K04119; EC 1.1.1.51, 1.1.1.188, 1.1.1.213, 1.1.1.357]
* 102478495: prostaglandin-E(2) 9-reductase [K04119; EC 1.1.1.51, 1.1.1.188, 1.1.1.213, 1.1.1.357]
* 102491222: aldo-keto reductase family 1 member C1 homolog [K04119; EC 1.1.1.51, 1.1.1.188, 1.1.1.213, 1.1.1.357]
* 102491650: prostaglandin-E(2) 9-reductase-like [K04119; EC 1.1.1.51, 1.1.1.188, 1.1.1.213, 1.1.1.357]
* EGF (102490423): epidermal growth factor [K04357]
* EGFR (102485304): epidermal growth factor receptor [K04361; EC 2.7.10.1]
* GRB2 (102493080): growth factor receptor bound protein 2 [K04364]
* BRAF (102477389): B-Raf proto-oncogene, serine/threonine kinase [K04365; EC 2.7.11.1]
* RAF1 (102497488): Raf-1 proto-oncogene, serine/threonine kinase [K04366; EC 2.7.11.1]
* MAP2K1 (102476496): mitogen-activated protein kinase kinase 1 [K04368; EC 2.7.12.2]
* MAP2K2 (102483700): mitogen-activated protein kinase kinase 2 [K04369; EC 2.7.12.2]
* MAPK3 (102483057): mitogen-activated protein kinase 3 [K04371; EC 2.7.11.24]
* MAPK1 (102496453): mitogen-activated protein kinase 1 [K04371; EC 2.7.11.24]
* FOS (102491199): Fos proto-oncogene, AP-1 transcription factor subunit [K04379]
* RAC1 (102479102): ras-related C3 botulinum toxin substrate 1 (rho family, small GTP binding protein Rac1) [K04392]
* MAP3K5 (102495244): mitogen-activated protein kinase kinase kinase 5 [K04426; EC 2.7.11.25]
* MAP2K4 (102493856): mitogen-activated protein kinase kinase 4 [K04430; EC 2.7.12.2]
* MAP2K7 (102500732): mitogen-activated protein kinase kinase 7 [K04431; EC 2.7.12.2]
* MAPK8 (102472233): mitogen-activated protein kinase 8 [K04440; EC 2.7.11.24]
* MAPK10 (102475730): mitogen-activated protein kinase 10 [K04440; EC 2.7.11.24]
* MAPK9 (102497095): mitogen-activated protein kinase 9 [K04440; EC 2.7.11.24]
* MAPK13 (102481241): mitogen-activated protein kinase 13 [K04441; EC 2.7.11.24]
* MAPK11 (102487603): mitogen-activated protein kinase 11 [K04441; EC 2.7.11.24]
* MAPK14 (102495693): mitogen-activated protein kinase 14 [K04441; EC 2.7.11.24]
* MAPK12 (102501733): mitogen-activated protein kinase 12 [K04441; EC 2.7.11.24]
* JUN (102496870): Jun proto-oncogene, AP-1 transcription factor subunit [K04448]
* AKT2 (102472172): AKT serine/threonine kinase 2 [K04456; EC 2.7.11.1]
* AKT3 (102474297): AKT serine/threonine kinase 3 [K04456; EC 2.7.11.1]
* AKT1 (102492771): AKT serine/threonine kinase 1 [K04456; EC 2.7.11.1]
* MAP3K14 (102500729): mitogen-activated protein kinase kinase kinase 14 [K04466; EC 2.7.11.25]
* CHUK (102501308): conserved helix-loop-helix ubiquitous kinase [K04467; EC 2.7.11.10]
* SOD2 (102496112): superoxide dismutase 2 [K04564; EC 1.15.1.1]
* SOD1 (102500056): superoxide dismutase 1 [K04565; EC 1.15.1.1]
* NFKBIA (102494635): NFKB inhibitor alpha [K04734]
* RELA (102490451): RELA proto-oncogene, NF-kB subunit [K04735]
* MET (102485847): MET proto-oncogene, receptor tyrosine kinase [K05099; EC 2.7.10.1]
* VEGFA (102499303): vascular endothelial growth factor A [K05448]
* HGF (102483689): hepatocyte growth factor [K05460]
* NFE2L2 (102475793): nuclear factor erythroid 2-related factor 2 [K05638]
* 106735193: nuclear factor erythroid 2-related factor 2 [K05638]
* PTPN1 (102484232): protein tyrosine phosphatase, non-receptor type 1 [K05696; EC 3.1.3.48]
* PTPRJ (102486787): protein tyrosine phosphatase, receptor type J [K05698; EC 3.1.3.48]
* SRC (102491807): SRC proto-oncogene, non-receptor tyrosine kinase [K05704; EC 2.7.10.2]
* PTK2 (102483369): protein tyrosine kinase 2 [K05725; EC 2.7.10.2]
* VDAC1 (102485453): voltage dependent anion channel 1 [K05862]
* 102469729: ADP\/ATP translocase 2-like [K05863]
* SLC25A5 (102470597): solute carrier family 25 member 5 [K05863]
* SLC25A6 (102475617): solute carrier family 25 member 6 [K05863]
* 102480098: ADP\/ATP translocase 2-like [K05863]
* SLC25A31 (102488121): solute carrier family 25 member 31 [K05863]
* SLC25A4 (102493892): solute carrier family 25 member 4 [K05863]
* PRKCD (102487574): protein kinase C delta [K06068; EC 2.7.11.13]
* PRKD3 (102472549): protein kinase D3 [K06070; EC 2.7.11.13]
* PRKD1 (102492283): protein kinase D1 [K06070; EC 2.7.11.13]
* PRKD2 (102494291): protein kinase D2 [K06070; EC 2.7.11.13]
* PDPK1 (102497633): 3-phosphoinositide dependent protein kinase 1 [K06276; EC 2.7.11.1]
* ABL1 (102470554): ABL proto-oncogene 1, non-receptor tyrosine kinase [K06619; EC 2.7.10.2]
* IKBKB (102467954): inhibitor of nuclear factor kappa B kinase subunit beta [K07209; EC 2.7.11.10]
* IKBKG (102476758): inhibitor of nuclear factor kappa B kinase subunit gamma [K07210]
* PTPN11 (102485136): protein tyrosine phosphatase, non-receptor type 11 [K07293; EC 3.1.3.48]
* 102498455: tyrosine-protein phosphatase non-receptor type 11-like [K07293; EC 3.1.3.48]
* CYP1A1 (102484009): cytochrome P450 1A1 [K07408; EC 1.14.14.1]
* CYP1A2 (102484432): cytochrome P450 1A2 [K07409; EC 1.14.14.1]
* CYP1B1 (102492978): cytochrome P450 1B1 [K07410; EC 1.14.14.1]
* CYP2E1 (102496668): cytochrome P450 family 2 subfamily E1 [K07415; EC 1.14.14.-]
* 102484366: cytochrome P450 2F5 [K07416; EC 1.14.14.1]
* AS3MT (102472983): arsenite methyltransferase [K07755; EC 2.1.1.137]
* KRAS (102500069): KRAS proto-oncogene, GTPase [K07827]
* NRAS (102496534): neuroblastoma RAS viral oncogene homolog [K07828]
* NOX1 (102470131): NADPH oxidase 1 [K08008]
* CYBA (102471991): cytochrome b-245 light chain [K08009]
* NCF2 (102477644): neutrophil cytosolic factor 2 [K08010]
* NCF1 (102502283): neutrophil cytosolic factor 1 [K08011]
* HIF1A (102486959): hypoxia inducible factor 1 alpha subunit [K08268]
* EPHX2 (102480725): epoxide hydrolase 2 [K08726; EC 3.3.2.10, 3.1.3.76]
* ARAF (102493239): A-Raf proto-oncogene, serine/threonine kinase [K08845; EC 2.7.11.1]
* ABL2 (102477086): ABL proto-oncogene 2, non-receptor tyrosine kinase [K08887; EC 2.7.10.2]
* AHR (102492803): aryl hydrocarbon receptor [K09093]
* ARNT (102503401): aryl hydrocarbon receptor nuclear translocator [K09097]
* FOXO3 (102479628): forkhead box O3 [K09408]
* PPIF (102479053): peptidylprolyl isomerase F [K09565; EC 5.2.1.8]
* 102490036: peptidyl-prolyl cis-trans isomerase F, mitochondrial-like [K09565; EC 5.2.1.8]
* KEAP1 (102490837): kelch like ECH associated protein 1 [K10456]
* NDUFB11 (102473907): NADH:ubiquinone oxidoreductase subunit B11 [K11351]
* NDUFA12 (102489119): NADH:ubiquinone oxidoreductase subunit A12 [K11352]
* NDUFA13 (102468838): NADH:ubiquinone oxidoreductase subunit A13 [K11353]
* LPO (102480295): lactoperoxidase [K12550; EC 1.11.1.7]
* ACP1 (102499476): acid phosphatase 1, soluble [K14394; EC 3.1.3.2, 3.1.3.48]
* SLC26A1 (102500242): solute carrier family 26 member 1 [K14700]
* SLC26A2 (102490885): solute carrier family 26 member 2 [K14701]
* SLC26A6 (102502840): solute carrier family 26 member 6 [K14704]
* SLC26A9 (102477369): solute carrier family 26 member 9 [K14706]
* VDAC2 (102476815): voltage dependent anion channel 2 [K15040]
* VDAC3 (102503299): voltage dependent anion channel 3 [K15041]
* NOX4 (102486259): NADPH oxidase 4 [K21423; EC 1.6.3.-]
* EPHX3 (102499982): epoxide hydrolase 3 [K22368; EC 3.3.2.10]
* EPHX4 (102472596): epoxide hydrolase 4 [K22369; EC 3.3.-.-]
